# Carbon fixation in photosynthetic organisms - Stutzerimonas kunmingensis
KEGG pathway pkg00710
Organism: Stutzerimonas kunmingensis (Prokaryotes > Bacteria > other Gammaproteobacteria > Stutzerimonas)
The steps and any description are KEGG's general ones. This genome's genes are matched to them by orthology.
Class: Metabolism > Energy metabolism

[Reductive pentose phosphate cycle (Calvin cycle) (module M00165, partly present)]
1) CO2 + D-Ribulose 1,5-bisphosphate => 3-Phospho-D-glycerate. Reaction R00024. No gene is listed for this step.
2) 3-Phospho-D-glycerate => 3-Phospho-D-glyceroyl phosphate. ATP + 3-Phospho-D-glycerate <=> ADP + 3-Phospho-D-glyceroyl phosphate (R01512, EC 2.7.2.3). Catalysed by phosphoglycerate kinase: LW136_01685.
3) 3-Phospho-D-glyceroyl phosphate => D-Glyceraldehyde 3-phosphate. D-Glyceraldehyde 3-phosphate + Orthophosphate + NAD+ <=> 3-Phospho-D-glyceroyl phosphate + NADH + H+ (R01061, EC 1.2.1.12). Catalysed by glyceraldehyde 3-phosphate dehydrogenase (phosphorylating): LW136_15035, gap (LW136_19790).
4) D-Glyceraldehyde 3-phosphate <=> Glycerone phosphate (R01015, EC 5.3.1.1). Catalysed by triosephosphate isomerase (TIM): tpiA (LW136_04670).
5) D-Glyceraldehyde 3-phosphate + Glycerone phosphate => D-Fructose 1,6-bisphosphate. D-Fructose 1,6-bisphosphate <=> Glycerone phosphate + D-Glyceraldehyde 3-phosphate (R01068, EC 4.1.2.13). Catalysed by fructose-bisphosphate aldolase, class II: fba (LW136_01700).
6) D-Fructose 1,6-bisphosphate => D-Fructose 6-phosphate. D-Fructose 1,6-bisphosphate + H2O <=> D-Fructose 6-phosphate + Orthophosphate (R00762, EC 3.1.3.11). Catalysed by fructose-1,6-bisphosphatase I: LW136_20630.
7) D-Fructose 6-phosphate + D-Glyceraldehyde 3-phosphate <=> D-Erythrose 4-phosphate + D-Xylulose 5-phosphate (R01067, EC 2.2.1.1). Catalysed by transketolase: tkt (LW136_01675).
8) D-Erythrose 4-phosphate + Glycerone phosphate => Sedoheptulose 1,7-bisphosphate. Sedoheptulose 1,7-bisphosphate <=> Glycerone phosphate + D-Erythrose 4-phosphate (R01829, EC 4.1.2.13). Catalysed by fructose-bisphosphate aldolase, class II: fba.
9) From the product of step 7: D-Erythrose 4-phosphate + D-Fructose 6-phosphate => Sedoheptulose 7-phosphate + D-Glyceraldehyde 3-phosphate. Sedoheptulose 7-phosphate + D-Glyceraldehyde 3-phosphate <=> D-Erythrose 4-phosphate + D-Fructose 6-phosphate (R08575, EC 2.2.1.2). Catalysed by transaldolase: tal (LW136_09500).
10) From the product of step 8: Sedoheptulose 1,7-bisphosphate => Sedoheptulose 7-phosphate. Reaction R01845. No gene is listed for this step.
11) Sedoheptulose 7-phosphate + D-Glyceraldehyde 3-phosphate <=> D-Ribose 5-phosphate + D-Xylulose 5-phosphate (R01641, EC 2.2.1.1). Catalysed by transketolase: tkt.
12) D-Ribose 5-phosphate <=> D-Ribulose 5-phosphate (R01056, EC 5.3.1.6). Catalysed by ribose 5-phosphate isomerase A: rpiA (LW136_20220).
13) From the product of step 11: D-Xylulose 5-phosphate => D-Ribulose 5-phosphate. D-Ribulose 5-phosphate <=> D-Xylulose 5-phosphate (R01529, EC 5.1.3.1). Catalysed by ribulose-phosphate 3-epimerase: rpe (LW136_19010).
14) D-Ribulose 5-phosphate => D-Ribulose 1,5-bisphosphate. Reaction R01523. No gene is listed for this step.

[C4-dicarboxylic acid cycle, phosphoenolpyruvate carboxykinase type (module M00170, partly present)]
1) Phosphoenolpyruvate => Oxaloacetate. Orthophosphate + Oxaloacetate <=> H2O + Phosphoenolpyruvate + CO2 (R00345, EC 4.1.1.31). Catalysed by phosphoenolpyruvate carboxylase: ppc (LW136_15400).
2) Oxaloacetate <=> L-Aspartate. Reaction R00355. No gene is listed for this step.
3) L-Aspartate <=> Oxaloacetate. Reaction R00355. No gene is listed for this step.
4) Oxaloacetate => Phosphoenolpyruvate. ATP + Oxaloacetate <=> ADP + Phosphoenolpyruvate + CO2 (R00341, EC 4.1.1.49). Catalysed by phosphoenolpyruvate carboxykinase (ATP): LW136_20790.

[Further reactions]
* (S)-Malate <=> Pyruvate + CO2. (S)-Malate + NADP+ <=> Pyruvate + CO2 + NADPH + H+ (R00216, EC 1.1.1.40). Catalysed by malate dehydrogenase (oxaloacetate-decarboxylating)(NADP+): LW136_19480.
